Organism: Sphingobium subterraneum. Proteins placed by automatic annotation (unreviewed entries).

Sub-pathway: (S)-malate from isocitrate
Step 2 of 2: malate synthase (EC 2.3.3.9). Genes: glcB (FHS92_002404, A0A841J0B0)
  glyoxylate + acetyl-CoA + H2O = (S)-malate + CoA + H(+) [RHEA:18181]

Pathway: glyoxylate cycle (carbohydrate metabolism) in Sphingobium subterraneum.
